# Propanoate metabolism - Enterococcus mundtii
KEGG pathway emu00640
Organism: Enterococcus mundtii (Prokaryotes > Bacteria > Bacilli > Enterococcus)
Projected from a reference pathway through KEGG orthologs, so not all of it need apply to this organism.
Class: Metabolism > Carbohydrate metabolism

Reactions:
  Propanoyl phosphate <=> Propanoyl-CoA. Propanoyl-CoA + Orthophosphate <=> Propanoyl phosphate + CoA (R00921, EC 2.3.1.8). Catalysed by phosphate acetyltransferase: eutD (EMQU_2119); putative phosphotransacetylase: EMQU_2202.
  2-Oxobutanoate <=> Propanoyl-CoA. 2-Oxobutanoate + CoA <=> Propanoyl-CoA + Formate (R06987, EC 2.3.1.54). Catalysed by formate C-acetyltransferase: EMQU_1120.
  Enzyme N6-(dihydrolipoyl)lysine => Enzyme N6-(lipoyl)lysine. Enzyme N6-(dihydrolipoyl)lysine + NAD+ <=> Enzyme N6-(lipoyl)lysine + NADH + H+ (R07618, EC 1.8.1.4). Catalysed by dihydrolipoyl dehydrogenase: EMQU_1182.
  Propanoate <=> Propanoyl phosphate. ATP + Propanoate <=> ADP + Propanoyl phosphate (R01353, EC 2.7.2.1). Catalysed by acetate kinase: EMQU_2620.
  Propenoyl-CoA => Propanoyl-CoA. Propanoyl-CoA + NADP+ <=> Propenoyl-CoA + NADPH + H+ (R00919, EC 1.3.1.-). Catalysed by acrylyl-CoA reductase (NADPH): EMQU_2104.
  Acetyl-CoA => Malonyl-CoA. ATP + Acetyl-CoA + HCO3- <=> ADP + Orthophosphate + Malonyl-CoA (R00742, EC 6.4.1.2). Catalysed by acetyl-CoA carboxylase, biotin carboxylase subunit: accC (EMQU_0969); acetyl-CoA carboxylase carboxyl transferase subunit alpha: EMQU_0971; acetyl-CoA carboxylase carboxyl transferase subunit beta: accD (EMQU_0970); acetyl-CoA carboxylase biotin carboxyl carrier protein: EMQU_0967.
  2-Hydroxybutanoic acid <=> 2-Oxobutanoate. 2-Hydroxybutanoic acid + NAD+ <=> 2-Oxobutanoate + NADH + H+ (R01000, EC 1.1.1.27). Catalysed by L-lactate dehydrogenase: ldh (EMQU_2714), EMQU_1380.
  Glycerone phosphate => Methylglyoxal. Glycerone phosphate <=> Methylglyoxal + Orthophosphate (R01016, EC 4.2.3.3). Catalysed by methylglyoxal synthase: mgsA (EMQU_0638).
  Propane-1,2-diol <=> (S)-Lactaldehyde. Propane-1,2-diol + NAD+ <=> (S)-Lactaldehyde + NADH + H+ (R02257, EC 1.1.1.77). Catalysed by lactaldehyde reductase: fucO (EMQU_0360).

Compounds on the reference map, across all species:
Acetyl-CoA; Succinate; Thiamin diphosphate; Malonyl-CoA; Succinyl-CoA; beta-Alanine; Propanoyl-CoA; 2-Oxobutanoate; Glycerone phosphate; Propanoate; (S)-Lactate; 3-Oxopropanoate; (S)-Lactaldehyde; Propanal; Acrylic acid; Methylglyoxal; Propane-1,2-diol; (S)-Methylmalonyl-CoA; Propynoate; Lactoyl-CoA; Propenoyl-CoA; 3-Hydroxypropanoate; (R)-Methylmalonyl-CoA; Methylmalonate; 2-Methylcitrate; beta-Alanyl-CoA; Propanoyl phosphate; (Z)-But-2-ene-1,2,3-tricarboxylate; (2S,3R)-3-Hydroxybutane-1,2,3-tricarboxylate; Hydroxyacetone; 3-Hydroxypropionyl-CoA; Propane-1-ol; Propionyladenylate; 2-Hydroxybutanoic acid; 3-Oxopropionyl-CoA; (S)-Methylmalonate semialdehyde; Enzyme N6-(lipoyl)lysine; Enzyme N6-(dihydrolipoyl)lysine; 2-(alpha-Hydroxypropyl)thiamine diphosphate; Enzyme N6-(S-propyldihydrolipoyl)lysine; 2-Methyl-trans-aconitate

Related pathways:
  Glycolysis / Gluconeogenesis; Citrate cycle (TCA cycle); Glycine, serine and threonine metabolism; Cysteine and methionine metabolism; Valine, leucine and isoleucine degradation; Pyruvate metabolism; C5-Branched dibasic acid metabolism; Pantothenate and CoA biosynthesis
